Organism: Gossypium hirsutum
Source: MapMan bin assignment (PLAZA 5.0)

Arginine decarboxylase (7):
Gohir.A04G123600, Gohir.D04G165600, Gohir.D04G165700, Gohir.D13G096600, Gohir.A03G199500, Gohir.D02G220800, Gohir.A13G091000

Agmatine iminohydrolase (2):
Gohir.D07G062400 Gohir.A07G057600

N-carbamoylputrescine amidohydrolase (2):
Gohir.A09G096100, Gohir.D09G095800

MapMan bin: Polyamine metabolism > putrescine biosynthesis > plastidial/nuclear pathway
Identifier: 8.1.1
Parent bin: Polyamine metabolism > putrescine biosynthesis
Child terms with annotated genes: Polyamine metabolism > putrescine biosynthesis > plastidial/nuclear pathway > arginine decarboxylase (7); Polyamine metabolism > putrescine biosynthesis > plastidial/nuclear pathway > agmatine iminohydrolase (2); Polyamine metabolism > putrescine biosynthesis > plastidial/nuclear pathway > N-carbamoylputrescine amidohydrolase (2)
